Organism: Chitinophaga fulva. Proteins placed by automatic annotation (unreviewed entries).

Member: 6-carboxytetrahydropterin synthase (EC 4.1.2.50). Genes: HHL17_07685 (A0A848GGX2), HHL17_28325 (A0A848GRW2)
  7,8-dihydroneopterin 3'-triphosphate + H2O = 6-carboxy-5,6,7,8-tetrahydropterin + triphosphate + acetaldehyde + 2 H(+) [RHEA:27966]
Member: 7-carboxy-7-deazaguanine synthase (EC 4.3.99.3). Genes: queE (HHL17_07830, A0A848GG57)
  6-carboxy-5,6,7,8-tetrahydropterin + H(+) = 7-carboxy-7-carbaguanine + NH4(+) [RHEA:27974]

Pathway: 7-cyano-7-deazaguanine biosynthesis (purine metabolism) in Chitinophaga fulva.
